# Cellular respiration > tricarboxylic acid cycle > succinyl-CoA ligase heterodimer > subunit beta

Organism: Chlamydomonas reinhardtii
Source: MapMan bin assignment (PLAZA 5.0)

Genes assigned to this bin (1):
- CHLRE_17g703700v5 (uncharacterized protein)

Identifier: 2.3.5.2
Parent bin: Cellular respiration > tricarboxylic acid cycle > succinyl-CoA ligase heterodimer
